Glyoxylate cycle in Paracoccus alkanivorans

Class: Carbohydrate metabolism. Proteins placed by automatic annotation (unreviewed entries).

Sub-pathway: (S)-malate from isocitrate
Step 2 of 2: malate synthase (EC 2.3.3.9). Genes: glcB (C9E81_19430, A0A3M0M2P3)
  glyoxylate + acetyl-CoA + H2O = (S)-malate + CoA + H(+) [RHEA:18181]
